Organism: Marchantia polymorpha
Source: MapMan bin assignment (PLAZA 5.0)

Genes assigned to this bin (1):
- Mapoly0024s0124

MapMan bin: Cytoskeleton organisation > microfilament network > myosin microfilament-based motor protein activities > class VIII myosin
Identifier: 20.2.4.2
Parent bin: Cytoskeleton organisation > microfilament network > myosin microfilament-based motor protein activities
